AGORA2 Ochrobactrum intermedium LMG 3301: Reactions with no subsystem
Organism: Ochrobactrum intermedium LMG 3301
1 reaction.

1. biomass417
   0.0030965 10-Formyltetrahydrofolate + 0.0030965 2-Demethylmenaquinone 8 + 0.0030965 5-Methyltetrahydrofolate + 0.0030965 acyl carrier protein + 0.025011 Peptidoglycan polymer (n subunits) + 0.0030965 Adenosylcobalamin + 0.42793 L-alanine + 0.0030965 S-Adenosyl-L-methionine + 0.2467 L-arginine + 0.20083 L-asparagine + 0.20083 L-aspartate + 40.1102 ATP + 0.0030965 calcium(2+) + 0.0030965 Chloride + 0.010648 cardiolipin (tetraoctadecanoyl, n-C18:0) + 0.010648 cardiolipin (14-methyl-hexadecanoyl, anteiso-C17) + 0.010648 cardiolipin (15-methyl-hexadecanoyl, iso-C17) + 0.0030965 CoA + 0.0030965 Co2+ + 0.025011 core oligosaccharide lipid A + 0.084104 CTP + 0.0030965 Cu2+ + 0.076146 L-cysteine + 0.013538 dATP + 0.018501 dCTP + 0.018501 dGTP + DNA replication + 0.02504 dTDP-L-rhamnose + 0.013538 dTTP + 0.0030965 FAD + 0.0030965 Fe2+ + 0.0030965 Fe3+ + 0.21909 L-glutamine + 0.21909 L-glutamate + 0.50987 Glycine + 0.0030965 Reduced glutathione + 0.13541 GTP + 35.5403 H2O + 0.079264 L-histidine + 0.2418 L-isoleucine + 0.0030965 potassium + 0.02504 KDO(2)-lipid IV(A) with laurate + 0.37539 L-leucine + 0.28544 L-lysine + 0.1278 L-methionine + 0.0030965 magnesium + 0.0030965 Mn2+ + 0.0030965 Menaquinone 8 + 0.0030965 NAD+ + 0.0030965 NADP+ + 0.010648 phosphatidylethanolamine (dioctadecanoyl, n-C18:0) + 0.010648 Phosphatidylethanolamine (14-methyl-hexadecanoyl, anteiso-C17) + 0.010648 Phosphatidylethanolamine (15-methyl-hexadecanoyl, iso-C17) + 0.010648 Phosphatidylglycerol (dioctadecanoyl, n-C18:0) + 0.010648 Phosphatidylglycerol (14-methyl-hexadecanoyl, anteiso-C17) + 0.010648 Phosphatidylglycerol (15-methyl-hexadecanoyl, iso-C17) + 0.15452 L-phenylalanine + 0.0030965 Protoheme + 0.18435 L-proline + Protein biosynthesis + 0.0030965 Putrescine + 0.0030965 Pyridoxal 5-phosphate + 0.0030965 Ubiquinone-8 + 0.0030965 Riboflavin + RNA transcription + 0.17946 L-serine + 0.0030965 Siroheme + 0.0030965 sulfate + 0.0030965 Spermidine + 0.0030965 5,6,7,8-Tetrahydrofolate + 0.0030965 Thiamine diphosphate + 0.21107 L-threonine + 0.047202 L-tryptophan + 0.12068 L-tyrosine + 0.025011 Undecaprenyl diphosphate + 0.090832 UTP + 0.35223 L-valine + 0.0030965 Zinc → 0.025011 Peptidoglycan polymer (n-1 subunits) + 40 ADP + 0.0030965 apoprotein + Produced biomass + 0.0030965 Cobinamide + 0.0030965 5,6-Dimethylbenzimidazole + 40 H+ + 39.9969 phosphate + 0.4846 Diphosphate  (cytoplasm)